# beta-Lactam resistance - Tenacibaculum pacificus
KEGG pathway tpac01501
Organism: Tenacibaculum pacificus (Prokaryotes > Bacteria > Bacteroidota > Tenacibaculum)
Derived from the reference map by orthology, which does not show that the pathway is active here.
Class: Human Diseases > Drug resistance: antimicrobial

Interactions and regulation (reference wiring, genes placed by orthology):
beta-Lactam antibiotics inhibits PG913_12505 [mrcA], mrdA, PG913_11205 [ftsI] and PG913_07625 [tolC]/PG913_11940 [tolC].
beta-Lactam antibiotics activates PG913_10860 [blaR1].
PG913_10860 [blaR1] inhibits PG913_10870 [blaI].

Genes:
PG913_10860: hypothetical protein [K02172]
PG913_10870: BlaI/MecI/CopY family transcriptional regulator [K02171]
PG913_07625: TolC family protein [K12340]
PG913_11940: TolC family protein [K12340]
PG913_12505: transglycosylase domain-containing protein [K05366; EC 2.4.99.28, 3.4.16.4]
mrdA (PG913_11025): penicillin-binding protein 2 [K05515; EC 3.4.16.4]
PG913_11205: penicillin-binding protein [K03587; EC 3.4.16.4]
